Pathway: Teichoic acid biosynthesis - Ferrovum myxofaciens
KEGG pathway fmy00552
Organism: Ferrovum myxofaciens (Prokaryotes > Bacteria > Betaproteobacteria > Ferrovum)
Projected from a reference pathway through KEGG orthologs, so not all of it need apply to this organism.
Class: Metabolism > Glycan biosynthesis and metabolism

[Reactions]
- di-trans,poly-cis-Undecaprenyl diphosphate => di-trans,poly-cis-Undecaprenyl phosphate. di-trans,poly-cis-Undecaprenyl diphosphate + H2O <=> di-trans,poly-cis-Undecaprenyl phosphate + Orthophosphate (R05627, EC 3.6.1.27). Catalysed by undecaprenyl-diphosphatase: HO273_08550.
- UDP-N-acetyl-alpha-D-glucosamine => UDP-2-acetamido-4-dehydro-2,6-dideoxyglucose. UDP-N-acetyl-alpha-D-glucosamine <=> UDP-2-acetamido-4-dehydro-2,6-dideoxyglucose + H2O (R10266, EC 4.2.1.135). Catalysed by UDP-N-acetylglucosamine 4,6-dehydratase: HO273_04815.
